Translation factors in Escherichia coli O157 H7 str Sakai

Genome GCF_000008865.2 (Gammaproteobacteria); 13 of 21 orthologous groups present.

- SUI1, Translation initiation factor 1 (eIF-1/SUI1) (COG0023): ECs_1855 (NP_309882.2, 108 aa)
- TufA, Translation elongation factor EF-Tu, a GTPase (COG0050): ECs_4190 (NP_312217.1, 394 aa), ECs_4903 (NP_312930.1, 394 aa)
- Pth, Peptidyl-tRNA hydrolase (COG0193; EC 3.1.1.29): ECs_1709 (NP_309736.1, 194 aa)
- PrfA, Protein chain release factor RF1 (COG0216): ECs_1716 (NP_309743.1, 360 aa)
- Efp, Translation elongation factor P (EF-P)/translation initiation factor 5A (eIF-5A) (COG0231): ECs_3063 (NP_311090.2, 190 aa), ECs_5128 (NP_313155.1, 188 aa)
- Tsf, Translation elongation factor EF-Ts (COG0264): ECs_0172 (NP_308199.1, 283 aa)
- InfC, Translation initiation factor IF-3 (COG0290): ECs_2425 (NP_310452.1, 180 aa)
- InfA, Translation initiation factor IF-1 (COG0361): ECs_0969 (NP_308996.1, 72 aa)
- FusA, Translation elongation factor EF-G, a GTPase (COG0480): ECs_4191 (NP_312218.1, 704 aa)
- InfB, Translation initiation factor IF-2, a GTPase (COG0532): ECs_4049 (NP_312076.1, 890 aa)
- PrfB, Protein chain release factor PrfB (COG1186): ECs_0193 (NP_308220.1, 136 aa), ECs_0263 (NP_308290.1, 166 aa), ECs_3763 (NP_311790.1, 365 aa)
- SelB, Selenocysteine-specific translation elongation factor SelB (COG3276): ECs_4467 (NP_312494.1, 614 aa)
- PrfC, Peptide chain release factor RF-3 (COG4108): ECs_5333 (NP_313360.1, 529 aa)
Not found in this genome: SUI2 (COG1093), GCD2 (COG1184), eRF1 (COG1503), GCD7 (COG1601), TIF6 (COG1976), EFB1 (COG2092), TEF1 (COG5256), GCD11 (COG5257)
